EMBL GEMs Pelobacter acetylenicus DSM 3246: Valine, leucine, and isoleucine metabolism
Organism: Pelobacter acetylenicus DSM 3246
17 reactions and 9 genes.
The model file names no subsystems; reactions are grouped by the subsystem or pathway that their identifiers have in BiGG, VMH, KEGG or MetaCyc, so a group may be only a fragment of its pathway.

1. 3-hydroxyisobutyryl-CoA hydrolase (3HBCOAHL), EC 3.1.2.4
   H2O + (S)-3-Hydroxyisobutyryl-CoA -> CoA + H+ + 3-Hydroxy-2-methylpropanoate  (cytosol)

2. 3-hydroxyisobutyrate dehydrogenase (HIBDkt), EC 1.1.1.35
   NAD+ + 3-Hydroxy-2-methylpropanoate -> H+ + NADH + (S)-Methylmalonate semialdehyde  (cytosol)

3. 2-aceto-2-hydroxybutanoate synthase (ACHBS), EC 2.2.1.6
   2-Oxobutanoate + H+ + Pyruvate -> (S)-2-Aceto-2-hydroxybutanoate + CO2  (cytosol)
   Genes: (WP_072286401.1 and WP_072287721.1) or (WP_072287879.1 and WP_072287880.1)

4. Ketol-acid reductoisomerase (2-Acetolactate) (KARA2), EC 1.1.1.86
   (S)-2-Aceto-2-hydroxybutanoate + H+ + NADPH <-> (R)-2,3-Dihydroxy-3-methylpentanoate + NADP+  (cytosol)
   Genes: WP_072286935.1

5. Dihydroxy-acid dehydratase (2,3-dihydroxy-3-methylpentanoate) (DHAD2), EC 4.2.1.9
   (R)-2,3-Dihydroxy-3-methylpentanoate -> (S)-3-Methyl-2-oxopentanoate + H2O  (cytosol)
   Genes: WP_072287881.1

6. Isoleucine transaminase (ILETA), EC 2.6.1.42
   2-Oxoglutarate + L-Isoleucine <-> (S)-3-Methyl-2-oxopentanoate + L-Glutamate  (cytosol)
   Genes: WP_072286893.1

7. Leucine transaminase (LEUTA), EC 2.6.1.67
   2-Oxoglutarate + L-Leucine <-> 4-Methyl-2-oxopentanoate + L-Glutamate  (cytosol)
   Genes: WP_072286893.1

8. Valine transaminase (VALTA), EC 2.6.1.6
   2-Oxoglutarate + L-Valine <-> 3-Methyl-2-oxobutanoate + L-Glutamate  (cytosol)
   Genes: WP_072286893.1

9. 2-isopropylmalate synthase (IPPS), EC 2.3.3.13
   3-Methyl-2-oxobutanoate + Acetyl-CoA + H2O -> 3-Carboxy-3-hydroxy-4-methylpentanoate + CoA + H+  (cytosol)
   Genes: WP_072287877.1

10. 2-isopropylmalate hydratase (IPPMIb), EC 4.2.1.33
   2-Isopropylmaleate + H2O <-> 3-Carboxy-3-hydroxy-4-methylpentanoate  (cytosol)

11. Acetolactate synthase (ACLS), EC 2.2.1.6
   H+ + 2 Pyruvate -> (S)-2-Acetolactate + CO2  (cytosol)
   Genes: (WP_072286401.1 and WP_072287721.1) or (WP_072287879.1 and WP_072287880.1)

12. Ketol-acid reductoisomerase (2,3-dihydroxy-3-methylbutanoate) (KARA1), EC 1.1.1.86
   (R)-2,3-Dihydroxy-3-methylbutanoate + NADP+ <-> (S)-2-Acetolactate + H+ + NADPH  (cytosol)
   Genes: WP_072286935.1

13. Acyl CoA dehydrogenase  isobutyryl CoA (ACOADH2), EC 1.3.99.2
   O2 + 2 Isobutyryl-CoA -> 2 H2O + 2 2-Methylprop-2-enoyl-CoA  (cytosol)

14. Dihydroxy-acid dehydratase (2,3-dihydroxy-3-methylbutanoate) (DHAD1), EC 4.2.1.9
   (R)-2,3-Dihydroxy-3-methylbutanoate -> 3-Methyl-2-oxobutanoate + H2O  (cytosol)
   Genes: WP_072287881.1

15. 3-isopropylmalate dehydrogenase (IPMD), EC 1.1.1.85
   3-Carboxy-2-hydroxy-4-methylpentanoate + NAD+ -> 3-Carboxy-4-methyl-2-oxopentanoate + H+ + NADH  (cytosol)
   Genes: WP_072287874.1

16. 2-Oxo-4-methyl-3-carboxypentanoate decarboxylation (OMCDC), EC 1.1.1.85
   3-Carboxy-4-methyl-2-oxopentanoate + H+ -> 4-Methyl-2-oxopentanoate + CO2  (cytosol)
   Genes: none (spontaneous)

17. 3-isopropylmalate dehydratase (IPPMIa), EC 4.2.1.33
   3-Carboxy-2-hydroxy-4-methylpentanoate <-> 2-Isopropylmaleate + H2O  (cytosol)